Non-homologous end-joining - Melampsora larici-populina
KEGG pathway mlr03450
Organism: Melampsora larici-populina (Eukaryotes > Fungi > Basidiomycetes > Pucciniomycetes)
Projected from a reference pathway through KEGG orthologs, so not all of it need apply to this organism.
Class: Genetic Information Processing > Replication and repair

Nonhomologous end joining (NHEJ) eliminates DNA double-strand breaks (DSBs) by direct ligation. NHEJ involves binding of the KU heterodimer to double-stranded DNA ends, recruitment of DNA-PKcs (MRX complex in yeast), processing of ends, and recruitment of the DNA ligase IV (LIG4)-XRCC4 complex, which brings about ligation. A recent study shows that bacteria accomplish NHEJ using just two proteins (Ku and DNA ligase), whereas eukaryotes require many factors. NHEJ repairs DSBs at all stages of the cell cycle, bringing about the ligation of two DNA DSBs without the need for sequence homology, and so is error-prone.

## Genes
* MELLADRAFT_77991: hypothetical protein [K10887; EC 3.1.-.-]
* MELLADRAFT_107575: hypothetical protein [K10777; EC 6.5.1.1]
* MELLADRAFT_49933: hypothetical protein [K10866; EC 3.6.-.-]
* MELLADRAFT_39329: hypothetical protein [K10865]
* MELLADRAFT_110505: hypothetical protein [K04799; EC 3.1.-.-]
